Organism: Streptomyces angustmyceticus. Proteins placed by automatic annotation (unreviewed entries).

Sub-pathway: IMP from hypoxanthine
Step 1 of 1: hypoxanthine phosphoribosyltransferase (EC 2.4.2.8). Genes: San01_35450 (A0A5J4LKA0)
  GMP + diphosphate = guanine + 5-phospho-alpha-D-ribose 1-diphosphate [RHEA:25424]
  IMP + diphosphate = hypoxanthine + 5-phospho-alpha-D-ribose 1-diphosphate [RHEA:17973]

Pathway: IMP biosynthesis via salvage pathway (purine metabolism) in Streptomyces angustmyceticus.
